IMP biosynthesis via de novo pathway in Acaromyces ingoldii

Class: Purine metabolism. Proteins placed by automatic annotation (unreviewed entries).

Sub-pathway: 5-amino-1-(5-phospho-D-ribosyl)imidazole from N(2)-formyl-N(1)-(5-phospho-D-ribosyl)glycinamide
Step 1 of 2: phosphoribosylformylglycinamidine synthase (EC 6.3.5.3). Genes: FA10DRAFT_269610 (A0A316YBW0)
  N(2)-formyl-N(1)-(5-phospho-beta-D-ribosyl)glycinamide + L-glutamine + ATP + H2O = 2-formamido-N(1)-(5-O-phospho-beta-D-ribosyl)acetamidine + L-glutamate + ADP + phosphate + H(+) [RHEA:17129]
Step 2 of 2: phosphoribosylformylglycinamidine cyclo-ligase (EC 6.3.3.1); phosphoribosylamine--glycine ligase (EC 6.3.4.13). Genes: FA10DRAFT_281319 (A0A316YGL8)
  2-formamido-N(1)-(5-O-phospho-beta-D-ribosyl)acetamidine + ATP = 5-amino-1-(5-phospho-beta-D-ribosyl)imidazole + ADP + phosphate + H(+) [RHEA:23032]
  5-phospho-beta-D-ribosylamine + glycine + ATP = N(1)-(5-phospho-beta-D-ribosyl)glycinamide + ADP + phosphate + H(+) [RHEA:17453]

Sub-pathway: 5-amino-1-(5-phospho-D-ribosyl)imidazole-4-carboxylate from 5-amino-1-(5-phospho-D-ribosyl)imidazole (carboxylase route)
Step 1 of 1: phosphoribosylaminoimidazole carboxylase (EC 4.1.1.21). Genes: FA10DRAFT_267005 (A0A316YR97)
  5-amino-1-(5-phospho-D-ribosyl)imidazole-4-carboxylate + H(+) = 5-amino-1-(5-phospho-beta-D-ribosyl)imidazole + CO2 [RHEA:10792]

Sub-pathway: 5-amino-1-(5-phospho-D-ribosyl)imidazole-4-carboxamide from 5-amino-1-(5-phospho-D-ribosyl)imidazole-4-carboxylate
Step 2 of 2: adenylosuccinate lyase (EC 4.3.2.2). Genes: FA10DRAFT_251991 (A0A316YMW0)
  N(6)-(1,2-dicarboxyethyl)-AMP = fumarate + AMP [RHEA:16853]
  (2S)-2-[5-amino-1-(5-phospho-beta-D-ribosyl)imidazole-4-carboxamido]succinate = 5-amino-1-(5-phospho-beta-D-ribosyl)imidazole-4-carboxamide + fumarate [RHEA:23920]

Sub-pathway: IMP from 5-formamido-1-(5-phospho-D-ribosyl)imidazole-4-carboxamide
Step 1 of 1: IMP cyclohydrolase (EC 3.5.4.10); phosphoribosylaminoimidazolecarboxamide formyltransferase (EC 2.1.2.3). Genes: FA10DRAFT_244316 (A0A316YLR5)
  IMP + H2O = 5-formamido-1-(5-phospho-D-ribosyl)imidazole-4-carboxamide [RHEA:18445]
  (6R)-10-formyltetrahydrofolate + 5-amino-1-(5-phospho-beta-D-ribosyl)imidazole-4-carboxamide = 5-formamido-1-(5-phospho-D-ribosyl)imidazole-4-carboxamide + (6S)-5,6,7,8-tetrahydrofolate [RHEA:22192]

Not placed at a step:
Other members. Genes: FA10DRAFT_274996 (A0A316YLD3), FA10DRAFT_298131 (A0A316YVI6)
